IMP biosynthesis via de novo pathway in Amazona guildingii

Class: Purine metabolism. Proteins placed by automatic annotation (unreviewed entries).

Sub-pathway: 5-amino-1-(5-phospho-D-ribosyl)imidazole from N(2)-formyl-N(1)-(5-phospho-D-ribosyl)glycinamide
Step 2 of 2: phosphoribosylformylglycinamidine cyclo-ligase (EC 6.3.3.1); phosphoribosylamine--glycine ligase (EC 6.3.4.13); phosphoribosylglycinamide formyltransferase 1 (EC 2.1.2.2). Genes: Gart_1 (AMAGUI_R13898, A0A7L0MI21), Gart_0 (AMAGUI_R01886, A0A7L0MI23)
  2-formamido-N(1)-(5-O-phospho-beta-D-ribosyl)acetamidine + ATP = 5-amino-1-(5-phospho-beta-D-ribosyl)imidazole + ADP + phosphate + H(+) [RHEA:23032]
  5-phospho-beta-D-ribosylamine + glycine + ATP = N(1)-(5-phospho-beta-D-ribosyl)glycinamide + ADP + phosphate + H(+) [RHEA:17453]
  N(1)-(5-phospho-beta-D-ribosyl)glycinamide + (6R)-10-formyltetrahydrofolate = N(2)-formyl-N(1)-(5-phospho-beta-D-ribosyl)glycinamide + (6S)-5,6,7,8-tetrahydrofolate + H(+) [RHEA:15053]

Sub-pathway: 5-amino-1-(5-phospho-D-ribosyl)imidazole-4-carboxamide from 5-amino-1-(5-phospho-D-ribosyl)imidazole-4-carboxylate
Step 2 of 2: adenylosuccinate lyase (EC 4.3.2.2). Genes: Adsl (AMAGUI_R11971, A0A7L0MI08)
  (2S)-2-[5-amino-1-(5-phospho-beta-D-ribosyl)imidazole-4-carboxamido]succinate = 5-amino-1-(5-phospho-beta-D-ribosyl)imidazole-4-carboxamide + fumarate [RHEA:23920]
  N(6)-(1,2-dicarboxyethyl)-AMP = fumarate + AMP [RHEA:16853]

Sub-pathway: IMP from 5-formamido-1-(5-phospho-D-ribosyl)imidazole-4-carboxamide
Step 1 of 1: IMP cyclohydrolase (EC 3.5.4.10); phosphoribosylaminoimidazolecarboxamide formyltransferase (EC 2.1.2.3). Genes: Atic (AMAGUI_R14711, A0A7L0LYE5)
  IMP + H2O = 5-formamido-1-(5-phospho-D-ribosyl)imidazole-4-carboxamide [RHEA:18445]
  (6R)-10-formyltetrahydrofolate + 5-amino-1-(5-phospho-beta-D-ribosyl)imidazole-4-carboxamide = 5-formamido-1-(5-phospho-D-ribosyl)imidazole-4-carboxamide + (6S)-5,6,7,8-tetrahydrofolate [RHEA:22192]
  10-formyldihydrofolate + 5-amino-1-(5-phospho-beta-D-ribosyl)imidazole-4-carboxamide = 5-formamido-1-(5-phospho-D-ribosyl)imidazole-4-carboxamide + 7,8-dihydrofolate [RHEA:59144]

Sub-pathway: N(1)-(5-phospho-D-ribosyl)glycinamide from 5-phospho-alpha-D-ribose 1-diphosphate
Step 1 of 2: amidophosphoribosyltransferase (EC 2.4.2.14). Genes: Ppat (AMAGUI_R11039, A0A7L0M5K7)
  5-phospho-beta-D-ribosylamine + L-glutamate + diphosphate = 5-phospho-alpha-D-ribose 1-diphosphate + L-glutamine + H2O [RHEA:14905]

Not placed at a step:
Other members. Genes: Airc (AMAGUI_R11353, A0A7L0M6G2)
